A KEGG organism pathway
Organism: Barrientosiimonas endolithica (Prokaryotes > Bacteria > Actinomycetota > Barrientosiimonas)
The steps and any description are KEGG's general ones. This genome's genes are matched to them by orthology.

## Reaction sequence 1
(1) beta-D-Glucose 6-phosphate => D-Glucono-1,5-lactone 6-phosphate. beta-D-Glucose 6-phosphate + NADP+ <=> D-Glucono-1,5-lactone 6-phosphate + NADPH + H+ (R02736, EC 1.1.1.363, 1.1.1.49). Catalysed by glucose-6-phosphate 1-dehydrogenase: zwf (GCM100_18170). Alternatively: beta-D-Glucose 6-phosphate + NAD+ <=> D-Glucono-1,5-lactone 6-phosphate + NADH + H+ (R10907, EC 1.1.1.363). Catalysed by glucose-6-phosphate 1-dehydrogenase: zwf.
(2) D-Glucono-1,5-lactone 6-phosphate => 6-Phospho-D-gluconate. D-Glucono-1,5-lactone 6-phosphate + H2O <=> 6-Phospho-D-gluconate (R02035, EC 3.1.1.31). Catalysed by 6-phosphogluconolactonase: pgl (GCM100_18190).
(3) 6-Phospho-D-gluconate => D-Ribulose 5-phosphate. 6-Phospho-D-gluconate + NADP+ <=> D-Ribulose 5-phosphate + CO2 + NADPH + H+ (R01528, EC 1.1.1.44). Catalysed by 6-phosphogluconate dehydrogenase: gnd (GCM100_35940). Alternatively: 6-Phospho-D-gluconate + NAD+ <=> D-Ribulose 5-phosphate + CO2 + NADH + H+ (R10221, EC 1.1.1.343). Catalysed by 6-phosphogluconate dehydrogenase: gnd.
(4) D-Ribulose 5-phosphate <=> D-Xylulose 5-phosphate (R01529, EC 5.1.3.1). Catalysed by ribulose-phosphate 3-epimerase: GCM100_19190.
(5) From the product of step 3: D-Ribulose 5-phosphate <=> D-Ribose 5-phosphate. D-Ribose 5-phosphate <=> D-Ribulose 5-phosphate (R01056, EC 5.3.1.6). Catalysed by ribose 5-phosphate isomerase B: GCM100_10610.
(6) D-Ribose 5-phosphate + D-Xylulose 5-phosphate <=> Sedoheptulose 7-phosphate + D-Glyceraldehyde 3-phosphate. Sedoheptulose 7-phosphate + D-Glyceraldehyde 3-phosphate <=> D-Ribose 5-phosphate + D-Xylulose 5-phosphate (R01641, EC 2.2.1.1). Catalysed by transketolase: GCM100_05240, y4mN (GCM100_05250), tktA (GCM100_18140), tkt (GCM100_30930), tktB (GCM100_30940).
(7) Sedoheptulose 7-phosphate + D-Glyceraldehyde 3-phosphate <=> D-Erythrose 4-phosphate + D-Fructose 6-phosphate (R08575, EC 2.2.1.2). Catalysed by transaldolase: talA (GCM100_18150).
(8) D-Erythrose 4-phosphate + D-Xylulose 5-phosphate <=> D-Fructose 6-phosphate + D-Glyceraldehyde 3-phosphate. D-Fructose 6-phosphate + D-Glyceraldehyde 3-phosphate <=> D-Erythrose 4-phosphate + D-Xylulose 5-phosphate (R01067, EC 2.2.1.1). Catalysed by transketolase: GCM100_05240, y4mN, tktA, tkt, tktB.
(9) D-Fructose 6-phosphate <=> alpha-D-Glucose 6-phosphate. alpha-D-Glucose 6-phosphate <=> D-Fructose 6-phosphate (R13199, EC 5.3.1.9). Catalysed by glucose-6-phosphate isomerase: pgi (GCM100_18160).
(10) alpha-D-Glucose 6-phosphate <=> beta-D-Glucose 6-phosphate (R02739, EC 5.3.1.9). Catalysed by glucose-6-phosphate isomerase: pgi.

## Reaction sequence 2 (genes listed for only part of it)
(1) D-Ribulose 5-phosphate + Formaldehyde <=> D-arabino-Hex-3-ulose 6-phosphate. Reaction R05338. No gene is listed for this step.
(2) D-arabino-Hex-3-ulose 6-phosphate <=> D-Fructose 6-phosphate. Reaction R05339. No gene is listed for this step.
(3) D-Fructose 6-phosphate => D-Fructose 1,6-bisphosphate. ATP + D-Fructose 6-phosphate <=> ADP + D-Fructose 1,6-bisphosphate (R00756, EC 2.7.1.11). Catalysed by ATP-dependent phosphofructokinase / diphosphate-dependent phosphofructokinase: pfkA (GCM100_34270).
(4) D-Fructose 1,6-bisphosphate <=> D-Glyceraldehyde 3-phosphate. D-Fructose 1,6-bisphosphate <=> Glycerone phosphate + D-Glyceraldehyde 3-phosphate (R01068, EC 4.1.2.13). Catalysed by fructose-bisphosphate aldolase, class II: fbaA_1 (GCM100_32430), fbaA_2 (GCM100_34740).

## Further reactions
2-Dehydro-3-deoxy-6-phospho-D-gluconate <=> D-Glyceraldehyde 3-phosphate + Pyruvate (R05605, EC 4.1.2.14). Catalysed by 2-dehydro-3-deoxyphosphogluconate aldolase / (4S)-4-hydroxy-2-oxoglutarate aldolase: eda (GCM100_38060).
D-Ribose 5-phosphate <=> 5-Phospho-alpha-D-ribose 1-diphosphate. ATP + D-Ribose 5-phosphate <=> AMP + 5-Phospho-alpha-D-ribose 1-diphosphate (R01049, EC 2.7.6.1). Catalysed by ribose-phosphate pyrophosphokinase: prsA_1 (GCM100_28130), prsA_2 (GCM100_28900).
2-Dehydro-3-deoxy-D-gluconate => 2-Dehydro-3-deoxy-6-phospho-D-gluconate. ATP + 2-Dehydro-3-deoxy-D-gluconate <=> ADP + 2-Dehydro-3-deoxy-6-phospho-D-gluconate (R01541, EC 2.7.1.45). Catalysed by 2-dehydro-3-deoxygluconokinase: GCM100_38020.
D-Fructose 6-phosphate <=> D-Fructose 1,6-bisphosphate. Diphosphate + D-Fructose 6-phosphate <=> Orthophosphate + D-Fructose 1,6-bisphosphate (R00764, EC 2.7.1.90). Catalysed by ATP-dependent phosphofructokinase / diphosphate-dependent phosphofructokinase: pfkA.
D-Fructose 1,6-bisphosphate => D-Fructose 6-phosphate. D-Fructose 1,6-bisphosphate + H2O <=> D-Fructose 6-phosphate + Orthophosphate (R00762, EC 3.1.3.11). Catalysed by fructose-1,6-bisphosphatase II: GCM100_06910.
alpha-D-Glucose 6-phosphate <=> beta-D-Fructose 6-phosphate (R02740, EC 5.3.1.9). Catalysed by glucose-6-phosphate isomerase: pgi.
D-Gluconic acid => 6-Phospho-D-gluconate. ATP + D-Gluconic acid <=> ADP + 6-Phospho-D-gluconate (R01737, EC 2.7.1.12). Catalysed by gluconokinase: GCM100_03360.
D-Ribose <=> D-Ribose 5-phosphate. ATP + D-Ribose <=> ADP + D-Ribose 5-phosphate (R01051, EC 2.7.1.15). Catalysed by ribokinase: rbsK_1 (GCM100_00240), rbsK_2 (GCM100_38570).
alpha-D-Ribose 1-phosphate <=> D-Ribose 5-phosphate (R01057, EC 5.4.2.2). Catalysed by phosphoglucomutase: pgm (GCM100_09440).
2-Deoxy-D-ribose 5-phosphate <=> D-Glyceraldehyde 3-phosphate. 2-Deoxy-D-ribose 5-phosphate <=> D-Glyceraldehyde 3-phosphate + Acetaldehyde (R01066, EC 4.1.2.4). Catalysed by deoxyribose-phosphate aldolase: deoC (GCM100_26490).
Deoxyribose <=> 2-Deoxy-D-ribose 5-phosphate. 2-Deoxy-D-ribose 5-phosphate + ADP <=> Deoxyribose + ATP (R02750, EC 2.7.1.15). Catalysed by ribokinase: rbsK_1, rbsK_2.

## Other genes on the map
gdh (GCM100_15350): threonine dehydrogenase [K22969; EC 1.1.1.47]

The pathway described above: Pentose phosphate pathway - Barrientosiimonas endolithica
KEGG pathway bei00030
Class: Metabolism > Carbohydrate metabolism

## Modules complete in this genome
Pentose phosphate pathway (Pentose phosphate cycle) (M00004)
PRPP biosynthesis, ribose-5P => PRPP (M00005)
Pentose phosphate pathway, oxidative phase, glucose-6P => ribulose-5P (M00006)
Pentose phosphate pathway, non-oxidative phase, fructose-6P => ribose-5P (M00007)
